L-tyrosine biosynthesis in Zymoseptoria tritici ST99CH_3D7

Class: Amino-acid biosynthesis. Proteins placed by automatic annotation (unreviewed entries).

Sub-pathway: (4-hydroxyphenyl)pyruvate from prephenate (NADP(+) route)
Step 1 of 1: prephenate dehydrogenase (NADP(+)) (EC 1.3.1.13). Genes: ZT3D7_G2870 (A0A1X7RJY4)
  prephenate + NADP(+) = 3-(4-hydroxyphenyl)pyruvate + CO2 + NADPH [RHEA:21640]
